# Cell cycle organisation > DNA replication > preinitiation > MCM replicative DNA helicase complex > component MCM4

Organism: Durio zibethinus
Source: MapMan bin assignment (PLAZA 5.0)

Genes assigned to this bin (1):
- Duzib132G0299

Identifier: 13.2.1.2.3
Parent bin: Cell cycle organisation > DNA replication > preinitiation > MCM replicative DNA helicase complex
